MapMan bin: Polyamine metabolism > polyamine degradation > FAD-dependent polyamine oxidase activities
Species: Digitaria exilis
Database: MapMan bin assignment (PLAZA 5.0)
Identifier: 8.5.2
Parent bin: Polyamine metabolism > polyamine degradation
Child terms with annotated genes: Polyamine metabolism > polyamine degradation > FAD-dependent polyamine oxidase activities > cytosolic polyamine oxidase (PAO1) (3); Polyamine metabolism > polyamine degradation > FAD-dependent polyamine oxidase activities > peroxisomal polyamine oxidase (PAO2/3/4) (6)

Polyamine metabolism > polyamine degradation > FAD-dependent polyamine oxidase activities > cytosolic polyamine oxidase (PAO1) (3):
Dexi9A01G0044430, Dexi9A01G0044440, Dexi9B01G0043700

Polyamine metabolism > polyamine degradation > FAD-dependent polyamine oxidase activities > peroxisomal polyamine oxidase (PAO2/3/4) (6):
Dexi7B01G0023310, Dexi7A01G0022610, Dexi7A01G0019240, Dexi7A01G0022600, Dexi7B01G0023300, Dexi7B01G0020060
